EMBL GEMs Mycobacterium terrae CIP 104321: Vitamins and Cofactor Biosynthesis
Organism: Mycobacterium terrae CIP 104321
7 reactions and 5 genes.
The model file names no subsystems; reactions are grouped by the subsystem or pathway that their identifiers have in BiGG, VMH, KEGG or MetaCyc, so a group may be only a fragment of its pathway.

- CoA + H2O → 2 H+ + Pantetheine 4'-phosphate + Adenosine 3',5'-bisphosphate in the cytosol. Acyl Carrier Protein Synthase (EC 3.6.1.-), encoded by WP_085260325.1.
- 4-Amino-5-hydroxymethyl-2-methylpyrimidine + CTP → 4-Amino-2-methyl-5-phosphomethylpyrimidine + CDP + H+ in the cytosol. Hydroxymethylpyrimidine kinase (CTP), encoded by WP_085260774.1.
- 4-Amino-5-hydroxymethyl-2-methylpyrimidine + UTP → 4-Amino-2-methyl-5-phosphomethylpyrimidine + H+ + UDP in the cytosol. Hydroxymethylpyrimidine kinase (UTP), encoded by WP_085260774.1.
- 4-Amino-5-hydroxymethyl-2-methylpyrimidine + GTP → 4-Amino-2-methyl-5-phosphomethylpyrimidine + GDP + H+ in the cytosol. Hydroxymethylpyrimidine kinase (GTP), encoded by WP_085260774.1.
- 2-C-methyl-D-erythritol 2,4-cyclodiphosphate + H+ + Ferredoxin (reduced form 4:2) → 1-hydroxy-2-methyl-2-(E)-butenyl 4-diphosphate + H2O + Ferredoxin (oxidized form 4:2) in the cytosol. 2C-methyl-D-erythritol 2,4 cyclodiphosphate dehydratase, encoded by WP_085262231.1.
- D-4'-Phosphopantothenate + CTP + L-Cysteine → N-((R)-4-Phosphopantothenoyl)-L-cysteine + CDP + H+ + Phosphate in the cytosol. Phosphopantothenate-cysteine ligase (EC 6.3.2.5), encoded by WP_085259575.1.
- 3 FAD + Protoporphyrinogen IX → 3 FADH2 + Protoporphyrin in the cytosol. Protoporphyrinogen oxidase (anaerobic, FAD), encoded by WP_085262718.1.